Organism: Cucumis sativus L.
Source: MapMan bin assignment (PLAZA 5.0)

Genes assigned to this bin (9):
CsaV3_1G035820 CsaV3_4G025700 CsaV3_5G008680 CsaV3_5G008690 CsaV3_5G008700 CsaV3_5G008750 CsaV3_5G008760 CsaV3_5G008780 CsaV3_6G001540

MapMan bin: Protein homeostasis > protein quality control > smallHsp holdase chaperone activities > class-C-I protein
Identifier: 19.1.8.1
Parent bin: Protein homeostasis > protein quality control > smallHsp holdase chaperone activities
